Organism: Corchorus capsularis
Source: CcapsularisCyc enzyme list, placed on PMN pathways by enzyme name (computationally predicted pathway/genome database)

Reaction steps:
1. acetyl-CoA + H2O + oxaloacetate => citrate + coenzyme A + H+ (EC 2.3.3.3, 2.3.3.16, 2.3.3.1)
   enzyme: citrate synthase, encoded by CCACVL1_19871, CCACVL1_11102, CCACVL1_11466
   follows step 6
2. citrate <=> cis-aconitate + H2O (EC 4.2.1.3)
   enzyme: aconitase, encoded by CCACVL1_07988, CCACVL1_27030, CCACVL1_11393, CCACVL1_16160
3. cis-aconitate + H2O <=> D-threo-isocitrate (EC 4.2.1.3)
   enzyme: aconitase, encoded by CCACVL1_07988, CCACVL1_27030, CCACVL1_11393, CCACVL1_16160
4. D-threo-isocitrate => glyoxylate + succinate (EC 4.1.3.1)
   enzyme: isocitrate lyase, encoded by CCACVL1_16142
5. acetyl-CoA + H2O + glyoxylate => H+ + (S)-malate + coenzyme A (EC 2.3.3.9)
   enzyme: malate synthase A, encoded by CCACVL1_11045
6. (S)-malate + NAD+ <=> oxaloacetate + NADH + H+ (EC 1.1.1.37)
   enzyme: malate dehydrogenase, encoded by CCACVL1_06145, CCACVL1_26593, CCACVL1_19165, CCACVL1_19443, CCACVL1_16220, CCACVL1_16439, CCACVL1_27544, CCACVL1_08170, CCACVL1_00286, CCACVL1_18536

Genes (19): CCACVL1_19871, COQ3, CCACVL1_11466, CCACVL1_07988, CCACVL1_27030, CCACVL1_11393, CCACVL1_16160, CCACVL1_16142, CCACVL1_11045, CCACVL1_06145, CCACVL1_26593, CCACVL1_19165, CCACVL1_19443, CCACVL1_16220, CCACVL1_16439, CCACVL1_27544, CCACVL1_08170, CCACVL1_00286, CCACVL1_18536

Pathway name: glyoxylate cycle

Identifier: GLYOXYLATE-BYPASS
Synonyms: glyoxylate bypass; glyoxylate shunt
Pathway class: Generation of Precursor Metabolites and Energy
Part of: superpathway of glyoxylate cycle and fatty acid degradation
Linked pathways: acetyl-CoA -> pyruvate decarboxylation to acetyl CoA; succinate -> Biosynthesis
Evidence in the reference record: experimental

Summary (from the reference record of this pathway):
General Information: The glyoxylate cycle is involved primarily in the conversion of lipids into carbohydrates, which occurs in germinating oil seeds (for an overview, see superpathway of glyoxylate cycle and fatty acid degradation). This pathway is essentially a modified version of the TCA cycle (see TCA cycle II (plants and fungi)) that bypasses those steps in the cycle that lead to a loss of CO2. This pathway uses a two-step bypass (compared to the TCA cycle), which converts D-isocitrate to form succinate and (S)-malate via the formation of glyoxylate. The two enzymes responsible for this bypass are isocitrate lyase (EC 4.1.3.1) and malate synthase (EC 2.3.3.9).
